GMP biosynthesis in Agelaius phoeniceus

Class: Purine metabolism. Proteins placed by automatic annotation (unreviewed entries).

Sub-pathway: GMP from XMP (L-Gln route)
Step 1 of 1: GMP synthase (glutamine-hydrolyzing) (EC 6.3.5.2). Genes: Gmps (AGEPHO_R04292, A0A7K7K043)
  XMP + L-glutamine + ATP + H2O = GMP + L-glutamate + AMP + diphosphate + 2 H(+) [RHEA:11680]
